Polypeptide chain elongation in Mesorhizobium denitrificans

Class: Protein biosynthesis. Proteins placed by automatic annotation (unreviewed entries).

Other members. Genes: efp (DY251_09445, A0A371XFJ7)
